# Mycolic acid biosynthesis - Frateuria aurantia
KEGG pathway fau00074
Organism: Frateuria aurantia (Prokaryotes > Bacteria > other Gammaproteobacteria > Frateuria)
The steps and any description are KEGG's general ones. This genome's genes are matched to them by orthology.
Class: Metabolism > Lipid metabolism

Mycolic acids are alpha-alkyl, beta-hydroxy long-chain fatty acids, which are essential components of the cell walls of mycobacteria and related bacteria such as Nocardia and Rhodococcus. The structures of mycolic acids are composed of a meromycolic chain and an alpha-branch. Functional groups and carbon chain lengths vary depending on the genus, species and strain levels of bacteria. Corynebacteria also synthesize mycolic acids, called corynomycolic acids, which are shorter and less modified than mycobacterial mycolic acids. In mycobacteria, the biosynthetic pathway starts with de novo synthesis and elongation of fatty acids by FAS I and FAS II, respectively. FAS II products undergo further elongation, desaturation and modification to produce meromycolic acids, while carboxylation of very-long-chain acyl-CoA further elongated by FAS I yields carboxyacyl-CoA (alpha-branch). Mycolic beta-ketoester formed by condensation of the activated meromycolic chain and the carboxylated acyl chain, upon reduction, leads to the mature mycolate, TMM (trehalose monomycolate). Mycolyltransferase (Ag85) then catalyzes the transfer of a mycolate from TMM to the cell wall arabinogalactan and to other TMMs to form mAGP and TDM (trehalose dimycolate), respectively.

Reactions:
  Malonyl-CoA + Acyl-carrier protein => Malonyl-[acyl-carrier protein]. Malonyl-CoA + Acyl-carrier protein <=> CoA + Malonyl-[acyl-carrier protein] (R01626, EC 2.3.1.39). Catalysed by [acyl-carrier-protein] S-malonyltransferase: Fraau_1395.
  Apo-[acyl-carrier protein] => Acyl-carrier protein. CoA + Apo-[acyl-carrier protein] <=> Adenosine 3',5'-bisphosphate + Acyl-carrier protein (R01625, EC 2.7.8.7). Catalysed by enterobactin synthetase component D / holo-[acyl-carrier protein] synthase: Fraau_1743.

Other genes on the map:
  /: holo-[acyl-carrier protein] synthase [EC:6.3.2.14 2.7.8.7]
  Fraau_0075: acyl carrier protein [K02078]
  Fraau_1397: acyl carrier protein [K02078]
